Protein homeostasis > ubiquitin-proteasome system > N-degron pathways > Pro/N-degron pathway > GID ubiquitination complex > component RanBPM/GID1
Phyllostachys edulis, MapMan bin assignment (PLAZA 5.0)

Identifier: 19.2.1.3.1.1
Parent bin: Protein homeostasis > ubiquitin-proteasome system > N-degron pathways > Pro/N-degron pathway > GID ubiquitination complex

Genes assigned to this bin (7):
PH02Gene01694, PH02Gene06232, PH02Gene26697, PH02Gene33835, PH02Gene39860, PH02Gene46379, PH02Gene48234
